Organism: Formicarius rufipectus. Proteins placed by automatic annotation (unreviewed entries).

Sub-pathway: dUMP from dCTP (dUTP route)
Step 2 of 2: dUTP diphosphatase (EC 3.6.1.23). Genes: Dut (FORRUF_R03807, A0A7L0N2Z8)
  dUTP + H2O = dUMP + diphosphate + H(+) [RHEA:10248]

Pathway: dUMP biosynthesis (pyrimidine metabolism) in Formicarius rufipectus.
